Arginine biosynthesis - Staphylococcus condimenti
KEGG pathway scv00220
Organism: Staphylococcus condimenti (Prokaryotes > Bacteria > Bacilli > Staphylococcus)
Genes are placed on KEGG's reference pathway by orthology. The organism may not use every step.
Class: Metabolism > Amino acid metabolism

## Arginine biosynthesis, ornithine => arginine (module M00844, complete in this genome)
Step 1: Carbamoyl phosphate + L-Ornithine => L-Citrulline. Carbamoyl phosphate + L-Ornithine <=> Orthophosphate + L-Citrulline (R01398, EC 2.1.3.3). Catalysed by ornithine carbamoyltransferase: A4G25_07715, A4G25_08915.
Step 2: L-Citrulline + L-Aspartate => N-(L-Arginino)succinate. ATP + L-Citrulline + L-Aspartate <=> AMP + Diphosphate + N-(L-Arginino)succinate (R01954, EC 6.3.4.5). Catalysed by argininosuccinate synthase: A4G25_05075.
Step 3: N-(L-Arginino)succinate => L-Arginine + Fumarate. N-(L-Arginino)succinate <=> Fumarate + L-Arginine (R01086, EC 4.3.2.1). Catalysed by argininosuccinate lyase: A4G25_05080.

## Ornithine-ammonia cycle (module M00978, partly present)
Step 1: Ammonia => L-Glutamine. ATP + L-Glutamate + Ammonia <=> ADP + Orthophosphate + L-Glutamine (R00253, EC 6.3.1.2). Catalysed by glutamine synthetase: A4G25_02675, A4G25_08405.
Step 2: L-Glutamine => Carbamoyl phosphate. 2 ATP + L-Glutamine + HCO3- + H2O <=> 2 ADP + Orthophosphate + L-Glutamate + Carbamoyl phosphate (R00575, EC 6.3.5.5). Catalysed by carbamoyl-phosphate synthase large subunit: A4G25_03300; carbamoyl-phosphate synthase small subunit: A4G25_03305.
Step 3: Carbamoyl phosphate => L-Citrulline. Reaction R01398 (A4G25_07715, A4G25_08915), as in step 1 of module M00844.
Step 4: L-Citrulline => N-(L-Arginino)succinate. Reaction R01954 (A4G25_05075), as in step 2 of module M00844.
Step 5: N-(L-Arginino)succinate => L-Arginine. Reaction R01086 (A4G25_05080), as in step 3 of module M00844.
Step 6: L-Arginine => CO2 + Ammonia. Reaction R13308. No gene is listed for this step.

## Further reactions
* L-Glutamate <=> Ammonia. L-Glutamate + NAD+ + H2O <=> 2-Oxoglutarate + Ammonia + NADH + H+ (R00243, EC 1.4.1.2). Catalysed by glutamate dehydrogenase: A4G25_05090.
* Ammonia <=> Carbamoyl phosphate. ATP + Ammonia + HCO3- <=> ADP + Carbamoyl phosphate + H2O (R00150, EC 2.7.2.2). Catalysed by carbamate kinase: A4G25_08910.
* L-Arginine <=> L-Citrulline. L-Arginine + H2O <=> L-Citrulline + Ammonia (R00552, EC 3.5.3.6). Catalysed by arginine deiminase: A4G25_09785, A4G25_09790.
* L-Arginine <=> L-Citrulline. 2 L-Arginine + 3 Reduced flavodoxin + 4 Oxygen <=> 2 L-Citrulline + 2 Nitric oxide + 3 Oxidized flavodoxin + 4 H2O (R11711, EC 1.14.14.47). Catalysed by nitric-oxide synthase, bacterial: A4G25_12630.
* L-Glutamine => Ammonia. L-Glutamine + H2O <=> L-Glutamate + Ammonia (R00256, EC 3.5.1.2, 6.3.5.5). Catalysed by carbamoyl-phosphate synthase large subunit: A4G25_03300; carbamoyl-phosphate synthase small subunit: A4G25_03305; phosphoribosylformylglycinamidine synthase subunit PurQ / glutaminase: A4G25_04245.
* Urea => Ammonia + HCO3-. Urea + 2 H2O <=> HCO3- + 2 Ammonia (R13420, EC 3.5.1.5). Catalysed by urease subunit alpha: A4G25_11215; urease subunit beta: ureB (A4G25_11220); urease subunit gamma: ureA (A4G25_11225).

## Modules complete in this genome
* Arginine biosynthesis, ornithine => arginine (M00844)
